One subsystem of EMBL GEMs Devosia epidermidihirudinis E84, a genome-scale metabolic model of Devosia epidermidihirudinis E84: 11 reactions and 19 genes.
The model file names no subsystems; reactions are grouped by the subsystem or pathway that their identifiers have in BiGG, VMH, KEGG or MetaCyc, so a group may be only a fragment of its pathway.

reaction | equation | compartment | EC | gene rule | PMID
Alanyl aminopeptidase (cys-gly) | Cys-Gly + H2O -> L-Cysteine + Glycine | cytosol | 3.4.13.18 | WP_046137977.1 or WP_046138092.1 or WP_046139041.1 | -
Cysteine synthase  Thiosulfate | O-Acetyl-L-serine + Reduced thioredoxin + Thiosulfate <-> Acetate + L-Cysteine + H+ + Sulfite + Oxidized thioredoxin | cytosol | 2.5.1.47, 2.5.1.49, 4.2.99.8 | - | -
Cysteine Desulfhydrase | L-Cysteine + H2O -> Hydrogen sulfide + Ammonium + Pyruvate | cytosol | 4.4.1.8 | WP_082092502.1 | -
Cysteine synthase | O-Acetyl-L-serine + Hydrogen sulfide -> Acetate + L-Cysteine + H+ | cytosol | 2.5.1.65 | WP_046138209.1 or WP_082092581.1 | -
Sulfate adenyltransferase | ATP + GTP + H2O + Sulfate -> Adenosine 5'-phosphosulfate + GDP + Phosphate + Diphosphate | cytosol | 2.7.7.4 | WP_046138370.1 | -
Adenylyl-sulfate kinase | Adenosine 5'-phosphosulfate + ATP -> ADP + H+ + 3'-Phosphoadenylyl sulfate | cytosol | 2.7.1.25 | WP_046140372.1 | -
Phosphoadenylyl-sulfate reductase (thioredoxin) | 3'-Phosphoadenylyl sulfate + Reduced thioredoxin -> 2 H+ + Adenosine 3',5'-bisphosphate + Sulfite + Oxidized thioredoxin | cytosol | 1.8.4.8 | WP_046139368.1 or WP_082092743.1 | -
3',5'-bisphosphate nucleotidase | H2O + Adenosine 3',5'-bisphosphate -> AMP + Phosphate | cytosol | 3.1.3.7 | WP_046138832.1 or WP_052726265.1 or WP_052726319.1 | -
Phosphoadenylyl-sulfate reductase (glutaredoxin) | Glutaredoxin (reduced) + 3'-Phosphoadenylyl sulfate -> Glutaredoxin (oxidized) + 2 H+ + Adenosine 3',5'-bisphosphate + Sulfite | cytosol | 1.8.4.8 | WP_046137641.1 or WP_046138810.1 | -
Serine O-acetyltransferase | Acetyl-CoA + L-Serine <-> O-Acetyl-L-serine + CoA | cytosol | 2.3.1.30 | WP_046137801.1 or WP_046138827.1 or WP_082092548.1 | -
O-acetyl-L-serine sulfhydrylase | O-Acetyl-L-serine + Thiosulfate -> Acetate + S-Sulfo-L-cysteine | cytosol | 2.5.1.47 | WP_046140094.1 | -

Genes: WP_046140372.1, WP_046137977.1, WP_046138092.1, WP_046139041.1, WP_046138832.1, WP_052726265.1, WP_052726319.1, WP_082092502.1, WP_046138209.1, WP_082092581.1, WP_046139368.1, WP_082092743.1, WP_046137641.1, WP_046138810.1, WP_046138370.1, WP_046137801.1, WP_046138827.1, WP_082092548.1, WP_046140094.1

Subsystem: Cysteine Metabolism